Nucleotide metabolism > purines > GMP biosynthesis
Triticum turgidum, MapMan bin assignment (PLAZA 5.0)

Identifier: 6.1.2
Parent bin: Nucleotide metabolism > purines
Child terms with annotated genes: Nucleotide metabolism > purines > GMP biosynthesis > AMP deaminase activities (6); Nucleotide metabolism > purines > GMP biosynthesis > IMP dehydrogenase (IMPDH) (2); Nucleotide metabolism > purines > GMP biosynthesis > GMP synthetase (GMPS) (2)

Nucleotide metabolism > purines > GMP biosynthesis > AMP deaminase activities (6):
TRITD2Av1G035860, TRITD1Av1G144180, TRITD2Bv1G027920, TRITD1Bv1G136250, TRITD2Bv1G045950, TRITD2Av1G020960

Nucleotide metabolism > purines > GMP biosynthesis > IMP dehydrogenase (IMPDH) (2):
TRITD5Av1G212610, TRITD5Bv1G208590

Nucleotide metabolism > purines > GMP biosynthesis > GMP synthetase (GMPS) (2):
TRITD1Bv1G148760, TRITD6Bv1G013900
